Fatty Acid Degradation in unclassified Oscillospiraceae (metagenomic species pangenome msp_0876)
Subsystem of Gut microbiome atlas model msp_0876, a genome-scale metabolic model of unclassified Oscillospiraceae (metagenomic species pangenome msp_0876). It holds 5 reactions.
The model file names no subsystems; reactions are grouped by the subsystem or pathway that their identifiers have in BiGG, VMH, KEGG or MetaCyc, so a group may be only a fragment of its pathway.

reaction | equation | compartment | EC | gene rule | PMID
Acetyl-CoA:acetyl-CoA C-acetyltransferase | CoA + Acetoacetyl-CoA -> 2 Acetyl-CoA | cytosol | 2.3.1.16, 2.3.1.9 | - | -
(S)-3-Hydroxybutanoyl-CoA hydro-lyase | (S)-3-Hydroxybutyryl-CoA <-> H2O + Crotonyl-CoA | cytosol | 4.2.1.17 | - | -
Butanoyl-CoA:oxygen 2-oxidoreductase | Crotonyl-CoA + FADH2 -> FAD + Butyryl-CoA | cytosol | 1.3.3.6, 1.3.99.2, 1.3.99.3, 1.3.99.- | - | -
Hexanoyl-CoA:(acceptor) 2,3-oxidoreductase | FADH2 + (2E)-Hexenoyl-CoA -> FAD + Hexanoyl-CoA | cytosol | 1.3.3.6, 1.3.99.2, 1.3.99.3, 1.3.99.13, 1.3.99.- | - | -
Rubredoxin:NAD+ oxidoreductase | NAD + Reduced rubredoxin <-> NADH + H+ + Oxidized rubredoxin | cytosol | 1.18.1.1, 1.18.1.4 | - | -